MapMan bin: Coenzyme metabolism > pyridoxalphosphate biosynthesis
Species: Oryza sativa Japonica Group
Database: MapMan bin assignment (MapMan store resource 541)
Identifier: 7.7
Parent bin: Coenzyme metabolism
Child terms with annotated genes: Coenzyme metabolism > pyridoxalphosphate biosynthesis > pyridoxal 5'-phosphate synthase complex (8); Coenzyme metabolism > pyridoxalphosphate biosynthesis > salvage biosynthetic pathway (1)

Coenzyme metabolism > pyridoxalphosphate biosynthesis > pyridoxal 5'-phosphate synthase complex (8):
LOC4347937 LOC_Os11g48080 LOC4328188 LOC4342162 LOC4338260 LOC107279054 LOC_Os10g11520 LOC_Os01g39280

Coenzyme metabolism > pyridoxalphosphate biosynthesis > salvage biosynthetic pathway (1):
- LOC4352717 (pyridoxal kinase)
